Organism: Kitasatospora gansuensis. Proteins placed by automatic annotation (unreviewed entries).

Sub-pathway: 2-oxobutanoate from pyruvate
Step 1 of 3: (R)-citramalate synthase (EC 2.3.3.21). Genes: F4556_002291 (A0A7W7WH11)
  pyruvate + acetyl-CoA + H2O = (3R)-citramalate + CoA + H(+) [RHEA:19045]

Sub-pathway: L-isoleucine from 2-oxobutanoate
Step 1 of 4: acetolactate synthase (EC 2.2.1.6). Genes: F4556_002300 (A0A7W7SA97), F4556_002301 (A0A7W7SCA2)
  2 pyruvate + H(+) = (2S)-2-acetolactate + CO2 [RHEA:25249]
Step 2 of 4: ketol-acid reductoisomerase (NADP(+)) (EC 1.1.1.86); ketol-acid reductoisomerase [NAD(P)(+)] (EC 1.1.1.383). Genes: ilvC (F4556_002299, A0A7W7SA82)
  (2R)-2,3-dihydroxy-3-methylbutanoate + NADP(+) = (2S)-2-acetolactate + NADPH + H(+) [RHEA:22068]
  (2R,3R)-2,3-dihydroxy-3-methylpentanoate + NADP(+) = (S)-2-ethyl-2-hydroxy-3-oxobutanoate + NADPH + H(+) [RHEA:13493]
Step 3 of 4: dihydroxy-acid dehydratase (EC 4.2.1.9). Genes: ilvD (F4556_004043, A0A7W7WIT7)
  (2R,3R)-2,3-dihydroxy-3-methylpentanoate = (S)-3-methyl-2-oxopentanoate + H2O [RHEA:27694]
  (2R)-2,3-dihydroxy-3-methylbutanoate = 3-methyl-2-oxobutanoate + H2O [RHEA:24809]
Step 4 of 4: branched-chain-amino-acid transaminase (EC 2.6.1.42). Genes: F4556_002292 (A0A7W7SAL5)
  L-leucine + 2-oxoglutarate = 4-methyl-2-oxopentanoate + L-glutamate [RHEA:18321]
  L-isoleucine + 2-oxoglutarate = (S)-3-methyl-2-oxopentanoate + L-glutamate [RHEA:24801]
  L-valine + 2-oxoglutarate = 3-methyl-2-oxobutanoate + L-glutamate [RHEA:24813]
Step 4 of 4: branched-chain-amino-acid transaminase (EC 2.6.1.42). Genes: F4556_001074 (A0A7W7WGK2)
  L-isoleucine + 2-oxoglutarate = (S)-3-methyl-2-oxopentanoate + L-glutamate [RHEA:24801]
  L-leucine + 2-oxoglutarate = 4-methyl-2-oxopentanoate + L-glutamate [RHEA:18321]
  L-valine + 2-oxoglutarate = 3-methyl-2-oxobutanoate + L-glutamate [RHEA:24813]

Not placed at a step:
Other members. Genes: F4556_002755 (A0A7W7WHY4)

Pathway: L-isoleucine biosynthesis (amino-acid biosynthesis) in Kitasatospora gansuensis.
